Pyridoxal 5'-phosphate salvage in Phreatobacter oligotrophus

Class: Cofactor metabolism. Proteins placed by automatic annotation (unreviewed entries).

Sub-pathway: pyridoxal 5'-phosphate from pyridoxine 5'-phosphate
Step 1 of 1: pyridoxal 5'-phosphate synthase (EC 1.4.3.5). Genes: pdxH (C8P69_103480, A0A2T4ZF91)
  pyridoxine 5'-phosphate + O2 = pyridoxal 5'-phosphate + H2O2 [RHEA:15149]
  pyridoxamine 5'-phosphate + O2 + H2O = pyridoxal 5'-phosphate + H2O2 + NH4(+) [RHEA:15817]
